Pathway: Vitamin B6 metabolism - Gottfriedia acidiceleris
KEGG pathway gaj00750
Organism: Gottfriedia acidiceleris (Prokaryotes > Bacteria > Bacilli > Gottfriedia)
Genes are placed on KEGG's reference pathway by orthology. The organism may not use every step.
Class: Metabolism > Metabolism of cofactors and vitamins

## Reactions
2-Oxo-3-hydroxy-4-phosphobutanoate <=> O-Phospho-4-hydroxy-L-threonine. O-Phospho-4-hydroxy-L-threonine + 2-Oxoglutarate <=> 2-Oxo-3-hydroxy-4-phosphobutanoate + L-Glutamate (R05085, EC 2.6.1.52). Catalysed by phosphoserine aminotransferase: serC (MY490_17265).
D-Ribose 5-phosphate + D-Glyceraldehyde 3-phosphate + L-Glutamine => Pyridoxal phosphate. D-Ribose 5-phosphate + D-Glyceraldehyde 3-phosphate + L-Glutamine <=> Pyridoxal phosphate + L-Glutamate + 3 H2O + Orthophosphate (R10089, EC 4.3.3.6). Catalysed by pyridoxal 5'-phosphate synthase pdxS subunit: pdxS (MY490_00095); pyridoxal 5'-phosphate synthase pdxT subunit: pdxT (MY490_00100).
O-Phospho-4-hydroxy-L-threonine => 4-Hydroxy-L-threonine. O-Phospho-4-hydroxy-L-threonine + H2O <=> 4-Hydroxy-L-threonine + Orthophosphate (R05086, EC 4.2.3.1). Catalysed by threonine synthase: thrC (MY490_12085).
Pyridoxal => Pyridoxal phosphate. ATP + Pyridoxal <=> ADP + Pyridoxal phosphate (R00174, EC 2.7.1.35). Catalysed by pyridoxine kinase: pdxK (MY490_08325).
Pyridoxine => Pyridoxine phosphate. ATP + Pyridoxine <=> ADP + Pyridoxine phosphate (R01909, EC 2.7.1.35). Catalysed by pyridoxine kinase: pdxK.
Pyridoxamine => Pyridoxamine phosphate. ATP + Pyridoxamine <=> ADP + Pyridoxamine phosphate (R02493, EC 2.7.1.35). Catalysed by pyridoxine kinase: pdxK.

## Modules complete in this genome
Pyridoxal phosphate biosynthesis, R5P + glyceraldehyde-3P + glutamine => pyridoxal-P (M00916)
